MapMan bin: Solute transport > primary active transport > V-type ATPase complex > assembly factor (VMA21)
Species: Schrenkiella parvula
Database: MapMan bin assignment (PLAZA 5.0)
Identifier: 24.1.1.3
Parent bin: Solute transport > primary active transport > V-type ATPase complex

Genes assigned to this bin (1):
- Sp1g13000
